DNA replication in Larkinella punicea

Class: Genetic information processing. Proteins placed by automatic annotation (unreviewed entries).

Member: ribonucleoside-diphosphate reductase (EC 1.17.4.1). Genes: DUE52_14600 (A0A368JM21)
  a 2'-deoxyribonucleoside 5'-diphosphate + [thioredoxin]-disulfide + H2O = a ribonucleoside 5'-diphosphate + [thioredoxin]-dithiol [RHEA:23252]
Other members. Genes: DUE52_07800 (A0A368JRF8)
